Organism: Solanum lycopersicum
Source: LycoCyc Gramene table (computationally predicted pathway/genome database)

Reaction steps:
1. 2-O-(6-phospho-α-D-mannosyl)-D-glycerate + H2O => D-mannopyranose 6-phosphate + D-glycerate (EC 3.2.1)
   enzyme: alpha-mannosidase, encoded by SGN-U565187, SGN-U604439, SGN-U574416, SGN-U576660, SGN-U575777, SGN-U568527, SGN-U589137, SGN-U566245, SGN-U600375, SGN-U582134, SGN-U566081
2. D-glycerate + ATP => H+ + 2-phospho-D-glycerate + ADP (EC 2.7.1.165)
   no enzyme is linked to this step in the database

Genes (11): SGN-U565187, SGN-U604439, SGN-U574416, SGN-U576660, SGN-U575777, SGN-U568527, SGN-U589137, SGN-U566245, SGN-U600375, SGN-U582134, SGN-U566081

Pathway name: 2-O-α-mannosyl-D-glycerate degradation

Identifier: PWY0-1300
Pathway class: Sugar Derivative Degradation
Linked pathways: α-D-mannopyranose 6-phosphate -> D-mannose degradation
Evidence in the reference record: experimental
